Carbohydrate-Binding Module family CBM71
========================================

CAZy family.
Activities in Family: The two CBM71s of S. pneumoniae BgaA bind lactose and LacNAc.
Note: Created after A.K. Singh and coworkers (2014) PLoS Pathogens 10(9):e1004364 [PMID: 25210925]